Path2Models BMID000000140893: Biotin metabolism
Organism: Plasmodium chabaudi chabaudi
9 reactions and 6 genes.
The model assigns no subsystems; reactions are grouped by the KEGG pathway of their KEGG reaction, so a group may be only a fragment of its pathway. Arrows are two-way because the pipeline did not curate directions.

1. R04869 (MNXR59728_i), EC 3.4.-.-
   2 H2O + Holo-[carboxylase] <-> Biocytin + 2 a peptide  (intracellular)
   Genes: PC000121_03_0

2. 3-hydroxyglutaryl-[acp]-methyl-ester:NADP+ oxidoreductase (MNXR61368_i), EC 1.1.1.100
   H(+) + NADPH + 3-Ketoglutaryl-[acp] methyl ester <-> NADP(+) + 3-Hydroxyglutaryl-[acp] methyl ester  (intracellular)
   Genes: PC000242_01_0

3. 3-hydroxyglutaryl-[acp]-methyl-ester hydro-lyase (MNXR61369_i), EC 4.2.1.59
   H2O + Enoylglutaryl-[acp] methyl ester <-> 3-Hydroxyglutaryl-[acp] methyl ester  (intracellular)
   Genes: PC000257_02_0 or PC302163_00_0

4. glutaryl-[acp]-methyl-ester:NADP+ oxidoreductase (MNXR61370_i), EC 1.3.1.10
   H(+) + NADPH + Enoylglutaryl-[acp] methyl ester <-> NADP(+) + Glutaryl-[acp] methyl ester  (intracellular)
   Genes: PC000391_00_0

5. glutaryl-[acp]-methyl-ester:malonyl-[acyl-carrier protein] C-acyltransferase (decarboxylating) (MNXR61371_i), EC 2.3.1.179, 2.3.1.41
   CO(2) + holo-[acyl-carrier protein] + 3-Ketopimeloyl-[acp] methyl ester <-> carboxyacetyl-[acyl-carrier protein] + Glutaryl-[acp] methyl ester  (intracellular)
   Genes: PC000911_01_0

6. malonyl-[acyl-carrier protein]-methyl-ester:malonyl-[acyl-carrier protein] C-acyltransferase (MNXR61367_i), EC 2.3.1.179, 2.3.1.41
   CO(2) + holo-[acyl-carrier protein] + 3-Ketoglutaryl-[acp] methyl ester <-> carboxyacetyl-[acyl-carrier protein] + Malonyl-[acp] methyl ester  (intracellular)
   Genes: PC000911_01_0

7. 3-hydroxypimeloyl-[acp]-methyl-ester:NADP+ oxidoreductase (MNXR61372_i), EC 1.1.1.100
   H(+) + NADPH + 3-Ketopimeloyl-[acp] methyl ester <-> NADP(+) + 3-Hydroxypimeloyl-[acp] methyl ester  (intracellular)
   Genes: PC000242_01_0

8. 3-hydroxypimeloyl-[acp]-methyl-ester hydro-lyase (MNXR61373_i), EC 4.2.1.59
   H2O + Enoylpimeloyl-[acp] methyl ester <-> 3-Hydroxypimeloyl-[acp] methyl ester  (intracellular)
   Genes: PC000257_02_0 or PC302163_00_0

9. pimelyl-[acyl-carrier protein]-methyl-ester:NADP+ oxidoreductase (MNXR61374_i), EC 1.3.1.10
   H(+) + NADPH + Enoylpimeloyl-[acp] methyl ester <-> Pimelyl-[acyl-carrier protein] methyl ester + NADP(+)  (intracellular)
   Genes: PC000391_00_0